Organism: Brucella melitensis bv. 1 16M, genome GCF_000007125.1 (Alphaproteobacteria); 14 of 16 orthologous groups of one pathway present.

- GltA, Citrate synthase (COG0372; EC 2.3.3.16): BME_RS04175 (WP_004683858.1, 430 aa)
- AcnA, Aconitase A (COG1048; EC 4.2.1.3): BME_RS09180 (WP_004684644.1, 895 aa)
- Icd, Isocitrate dehydrogenase (COG0538; EC 1.1.1.42): BME_RS03945 (WP_002964327.1, 404 aa)
- LeuB, Isocitrate dehydrogenase (COG0473; EC 1.1.1.42): BME_RS12175 (WP_004682269.1, 370 aa)
- SucA, 2-oxoglutarate dehydrogenase complex, dehydrogenase (E1) component (COG0567; EC 1.2.4.2): BME_RS00660 (WP_004684456.1, 1004 aa)
- SucD, Succinyl-CoA synthetase, alpha subunit (COG0074; EC 6.2.1.5): BME_RS00655 (WP_004684457.1, 300 aa)
- SucC, Succinyl-CoA synthetase, beta subunit (COG0045; EC 6.2.1.5): BME_RS00650 (WP_002964994.1, 398 aa)
- SdhA, Succinate dehydrogenase, flavoprotein subunit (COG1053; EC 1.3.5.1): BME_RS00765 (WP_004684438.1, 613 aa)
- SdhB/FrdB, Succinate dehydrogenase, Fe-S protein subunit (COG0479; EC 1.3.5.1): BME_RS00770 (WP_002966992.1, 259 aa)
- TtdA, Fumarate hydratase class I, N-terminal domain (COG1951; EC 4.2.1.2): BME_RS05085 (WP_002964081.1, 539 aa)
- FumA, Fumarate hydratase class I, C-terminal domain (COG1838; EC 4.2.1.2): BME_RS05085 (WP_002964081.1, 539 aa)
- FumC, Fumarase hydratase, class II (COG0114; EC 4.2.1.2): BME_RS15295 (WP_002966390.1, 463 aa)
- Mdh, Malate dehydrogenase (COG0039; EC 1.1.1.37): BME_RS00645 (WP_004684458.1, 320 aa)
- AllD, Malate dehydrogenase (COG2055; EC 1.1.1.37): BME_RS15075 (WP_004681510.1, 345 aa)
Not found in this genome: AcnB (COG1049), IcdM (COG2838)

Pathway or system: TCA cycle.
